Enzyme: Map3k7
Organism: Mus musculus (translated from human by orthology)
Modification: phosphorylation
Protein name: Mitogen-activated protein kinase kinase kinase 7

Substrates and sites (the sources may list a subunit or partner of the modifying enzyme):
Atat1: Ser237 [PhosphoSite, REACH, SIGNOR; PMID 29703898]
Eef1a1: Thr261 [PhosphoSite]
Eif4b: Ser230 [PhosphoSite]
Gapvd1: Thr1013 [PhosphoSite]
Hdac4: Ser245 [HPRD, PhosphoSite, phosphoELM]
Hdac5: Ser250 [PhosphoSite]
Hdac7: Ser155 [PhosphoSite, SIGNOR; PMID 16980613]; Ser178 [PhosphoSite, SIGNOR; PMID 16980613]; Ser196 [HPRD, PhosphoSite, phosphoELM]
Hipk2: Tyr361 [PhosphoSite]
Hnrnpa2b1: Thr176 [PhosphoSite]
Hsp90b1: Thr669 [PhosphoSite]; Ser674 [PhosphoSite]; Thr675 [PhosphoSite]
Ikbkb: Ser177 [HPRD, KEA, PhosphoSite, REACH, RLIMS-P, SIGNOR, Sparser, phosphoELM; PMID 10022904, 10195894, 10779355, 11460167, 9689078, 19217402, 23123196, 24911653, 28159912, 28475177, 29748387, 32019925, 32708302, 33466553, 33469458]; Ser181 [HPRD, KEA, PhosphoSite, REACH, RLIMS-P, SIGNOR, phosphoELM; PMID 10022904, 10195894, 10779355, 11460167, 9689078, 19217402, 24911653, 25195736, 25659581, 32708302, 33469458]
Ksr1: Ser392 [PhosphoSite, SIGNOR; PMID 11741534]
Ldha: Thr3 [PhosphoSite]
Map3k7: Thr178 [PhosphoSite, RLIMS-P, SIGNOR; PMID 20538596, 28106845]; Thr184 [HPRD, KEA, PhosphoSite, SIGNOR, phosphoELM; PMID 10838074, 20538596]; Thr184 [HPRD, KEA, PhosphoSite, SIGNOR, phosphoELM; PMID 10838074, 20538596]; Thr187 [HPRD, KEA, PhosphoSite, REACH, RLIMS-P, SIGNOR, phosphoELM; PMID 10838074, 15590691, 16845370, 18299321, 19675569, 20538596, 21512573, 22307082, 25050617, 26648529, 28106845]; Thr187 [HPRD, KEA, PhosphoSite, REACH, RLIMS-P, SIGNOR, phosphoELM; PMID 10838074, 15590691, 16845370, 18299321, 19675569, 20538596, 21512573, 22307082, 25050617, 26648529, 28106845]; Ser192 [HPRD, KEA, PhosphoSite, RLIMS-P, SIGNOR, phosphoELM; PMID 10702308, 10838074, 20538596, 26189595, 27469142, 28106845]
Pkp2: Ser82 [PhosphoSite]; Ser82 [PhosphoSite]
Pold2: Thr33 [PhosphoSite]
Prkaa2: Thr172 [HPRD, PhosphoSite, phosphoELM]
Ptpn3: Ser359 [HPRD, KEA, PhosphoSite, SIGNOR, phosphoELM; PMID 9341175]
Rab1a: Thr75 [PhosphoSite, SIGNOR; PMID 27482120]
Rab8a: Thr72 [PhosphoSite, SIGNOR; PMID 32227113]
Rassf9: Ser284 [REACH, SIGNOR, Sparser; PMID 33717835]
Rbmx: Thr216 [PhosphoSite]
Rcan1: Ser94 [PhosphoSite]; Ser136 [PhosphoSite]
Ripk1: Ser321 [PhosphoSite, REACH, Sparser; PMID 28842570, 29955050, 31766571, 32381104]; Ser332 [PhosphoSite]; Ser334 [PhosphoSite]
Smad3: Ser422 [HPRD, KEA, PhosphoSite, phosphoELM; PMID 9380693]; Ser423 [HPRD, KEA, PhosphoSite, phosphoELM; PMID 9380693]; Ser425 [HPRD, KEA, PhosphoSite, phosphoELM; PMID 9380693]
Sqstm1: Ser351 [PhosphoSite, REACH, Sparser; PMID 27245349, 30332964]
Sting1: Ser357 [SIGNOR; PMID 37832545]
Tab1: Ser452 [PhosphoSite, REACH, SIGNOR; PMID 28106845, 22216226]; Ser453 [PhosphoSite, REACH, SIGNOR; PMID 28106845, 33469458, 22216226]
Tnfaip8l2: Ser3 [PhosphoSite]
Tuba1b: Thr334 [PhosphoSite]
Tubb5: Thr166 [PhosphoSite]
Yap1: Ser112 [REACH, SIGNOR, Sparser; PMID 30385786]